Teichoic acid biosynthesis - Iamia majanohamensis
KEGG pathway ima00552
Organism: Iamia majanohamensis (Prokaryotes > Bacteria > Actinomycetota > Iamia)
Derived from the reference map by orthology, which does not show that the pathway is active here.
Class: Metabolism > Glycan biosynthesis and metabolism

Teichoic acids (TAs) are a class of cell surface glycopolymers found in the cell wall of Gram-positive bacteria. They are anionic polymers consisting of glycerol phosphate (GroP) or ribitol phosphate (RboP) repeat units linked by phosphodiester bonds. There are two types of teichoic acids: wall teichoic acid (WTA), which is attached to peptidoglycan by a disaccharide linkage unit, and lipoteichoic acid (LTA), which is attached to the plasma membrane by the Glc-DAG anchor. The repat units of both WTA and LTA may further be modified by glycosyl residues and/or D-alanine esters, generating structural variations.

Reactions
- di-trans,poly-cis-Undecaprenyl diphosphate => di-trans,poly-cis-Undecaprenyl phosphate. di-trans,poly-cis-Undecaprenyl diphosphate + H2O <=> di-trans,poly-cis-Undecaprenyl phosphate + Orthophosphate (R05627, EC 3.6.1.27). Catalysed by undecaprenyl-diphosphatase: PO878_15730.
